Inorganic Ion Transport and Metabolism in Rhizobium etli CFN 42
Subsystem of EMBL GEMs Rhizobium etli CFN 42, a genome-scale metabolic model of Rhizobium etli CFN 42. It holds 42 reactions and 31 genes.
The model file names no subsystems; reactions are grouped by the subsystem or pathway that their identifiers have in BiGG, VMH, KEGG or MetaCyc, so a group may be only a fragment of its pathway.

1. Calcium (Ca+2) transport out via proton antiport (periplasm)
   Calcium [cytosol] + H+ [periplasm] => H+ [cytosol] + Calcium [periplasm]
   Genes: WP_011426937.1

2. Chloride transport out via proton antiport (2:1) (periplasm)
   H+ [cytosol] + 2 Chloride [periplasm] => 2 Chloride [cytosol] + H+ [periplasm]
   Genes: WP_011425747.1

3. Cuprous Oxidase (Cu+1), EC 1.16.3
   4 Cu+ + 4 H+ + O2 => 4 Cu2+ + 2 H2O  (periplasm)
   Genes: WP_011424829.1 or WP_042118634.1

4. Copper (Cu+2) ABC transporter (periplasm), EC 3.6.3.4
   ATP [cytosol] + Cu2+ [cytosol] + H2O [cytosol] => ADP [cytosol] + H+ [cytosol] + Phosphate [cytosol] + Cu2+ [periplasm]
   Genes: WP_011426928.1 or WP_011427866.1

5. FMNH2-dependent monooxygenase, EC 1.14.14.5
   Reduced FMN + Isethionic acid + O2 => FMN + Glycolaldehyde + H+ + H2O + Sulfite  (cytosol)
   Genes: WP_011425689.1

6. FMNH2-dependent monooxygenase (methanesulfonate), EC 1.14.14.5
   Reduced FMN + Methanesulfonate + O2 => Formaldehyde + FMN + H+ + H2O + Sulfite  (cytosol)
   Genes: WP_011425689.1

7. FMNH2-dependent monooxygenase (ethanesulfonate)
   Ethanesulfonate + Reduced FMN + O2 => Acetaldehyde + FMN + H+ + H2O + Sulfite  (cytosol)
   Genes: WP_011425689.1

8. FMNH2-dependent monooxygenase (butanesulfonate), EC 1.14.14.5
   Butanesulfonate + Reduced FMN + O2 => Butanal + FMN + H+ + H2O + Sulfite  (cytosol)
   Genes: WP_011425689.1

9. FMNH2-dependent monooxygenase (sulfoacetate)
   Reduced FMN + O2 + Sulfoacetate => FMN + Glyoxylate + H+ + H2O + Sulfite  (cytosol)
   Genes: WP_011425689.1

10. Mercury (Hg+2) ABC transporter (periplasm)
   ATP [cytosol] + H2O [cytosol] + Hg2+ [cytosol] => ADP [cytosol] + H+ [cytosol] + Phosphate [cytosol] + Hg2+ [periplasm]
   Genes: WP_011426928.1

11. Mercury (Hg+2) transport out via proton antiport (periplasm)
   Hg2+ [cytosol] + H+ [periplasm] => H+ [cytosol] + Hg2+ [periplasm]
   Genes: WP_011426309.1

12. Magnesium (+2) transport in via diffusion
   Magnesium [periplasm] => Magnesium [cytosol]
   Genes: WP_041678828.1

13. Magnesium (Mg+2) ABC transporter (ubtake, periplasm), EC 3.6.3.2
   ATP [cytosol] + H2O [cytosol] + Magnesium [periplasm] => ADP [cytosol] + H+ [cytosol] + Magnesium [cytosol] + Phosphate [cytosol]
   Genes: WP_011424651.1 or WP_020921550.1

14. Manganese (Mn+2) transport out via proton antiport (periplasm)
   Mn2+ [cytosol] + H+ [periplasm] => H+ [cytosol] + Mn2+ [periplasm]
   Genes: WP_011424558.1 or WP_011426309.1

15. Molybdate transport via ABC system (periplasm), EC 3.6.3.29
   ATP [cytosol] + H2O [cytosol] + Molybdate [periplasm] => ADP [cytosol] + H+ [cytosol] + Molybdate [cytosol] + Phosphate [cytosol]
   Genes: (WP_011427254.1 and WP_011427256.1 and WP_042119117.1) or (WP_011428110.1 and WP_011428111.1 and WP_011428112.1 and WP_011428113.1)

16. Sodium proton antiporter (H:NA is 2) (periplasm)
   Sodium [cytosol] + 2 H+ [periplasm] => 2 H+ [cytosol] + Sodium [periplasm]
   Genes: WP_011423954.1

17. Sodium transport out via proton antiport (cytoplasm to periplasm)
   Sodium [cytosol] + H+ [periplasm] => H+ [cytosol] + Sodium [periplasm]
   Genes: WP_011425703.1 or WP_011426937.1

18. Ammonia reversible transport (periplasm)
   Ammonium [periplasm] <=> Ammonium [cytosol]
   Genes: WP_011427164.1 (can also be spontaneous)

19. O2 transport via diffusion (periplasm)
   O2 [periplasm] <=> O2 [cytosol]
   Genes: none (spontaneous)

20. Phosphate reversible transport via symport (periplasm)
   H+ [periplasm] + Phosphate [periplasm] <=> H+ [cytosol] + Phosphate [cytosol]
   Genes: WP_011424293.1

21. Salmochelin S4 Fe III transport via ABC system periplasm
   ATP [cytosol] + H2O [cytosol] + Salmochelin-S4-Fe-III [periplasm] => ADP [cytosol] + H+ [cytosol] + Phosphate [cytosol] + Salmochelin-S4-Fe-III [cytosol]

22. Salmochelin S4 Fe III reduction Fe III unloading
   Reduced FMN + 2 Salmochelin-S4-Fe-III => 2 Fe2+ + FMN + 2 H+ + 2 Salmochelin-S4  (cytosol)

23. Iron (Fe+2) transport out via proton antiport (periplasm)
   Fe2+ [cytosol] + H+ [periplasm] => H+ [cytosol] + Fe2+ [periplasm]
   Genes: WP_011426309.1

24. Iron (II) transport via ABC system (periplasm)
   ATP [cytosol] + H2O [cytosol] + Fe2+ [periplasm] => ADP [cytosol] + Fe2+ [cytosol] + H+ [cytosol] + Phosphate [cytosol]
   Genes: WP_011427250.1 or WP_042117869.1

25. Ferroxidase, EC 1.16.3.1
   4 Fe2+ + 4 H+ + O2 => 4 Fe3+ + 2 H2O  (periplasm)
   Genes: WP_011424829.1 or WP_042118634.1

26. Salmochelin S4 transport secretion periplasm
   H+ [periplasm] + Salmochelin-S4 [periplasm] => H+ [cytosol] + Salmochelin-S4 [extracellular space]

27. Sulfate transport via ABC system (periplasm), EC 3.6.3.25
   ATP [cytosol] + H2O [cytosol] + Sulfate [periplasm] => ADP [cytosol] + H+ [cytosol] + Phosphate [cytosol] + Sulfate [cytosol]
   Genes: (WP_011427254.1 and WP_011427256.1 and WP_042119117.1) or (WP_011428110.1 and WP_011428111.1 and WP_011428112.1 and WP_011428113.1)

28. Thiosulfate transport via ABC system (periplasm), EC 3.6.3.25
   ATP [cytosol] + H2O [cytosol] + Thiosulfate [periplasm] => ADP [cytosol] + H+ [cytosol] + Phosphate [cytosol] + Thiosulfate [cytosol]
   Genes: WP_011428110.1 and WP_011428111.1 and WP_011428112.1 and WP_011428113.1

29. Cadmium (Cd+2) ABC transporter (periplasm), EC 3.6.3.46
   ATP [cytosol] + Cadmium [cytosol] + H2O [cytosol] => ADP [cytosol] + H+ [cytosol] + Phosphate [cytosol] + Cadmium [periplasm]
   Genes: WP_011426928.1

30. Cadmium (+2) transport in via permease (no H+)
   Cadmium [periplasm] => Cadmium [cytosol]

31. Cadmium (Cd+2) transport out via proton antiport (periplasm)
   Cadmium [cytosol] + H+ [periplasm] => H+ [cytosol] + Cadmium [periplasm]
   Genes: WP_011424558.1 or WP_011426309.1

32. Cobalt (Co+2) ABC transporter (periplasm)
   ATP [cytosol] + Co2+ [cytosol] + H2O [cytosol] => ADP [cytosol] + H+ [cytosol] + Phosphate [cytosol] + Co2+ [periplasm]
   Genes: WP_011426928.1

33. Cobalt transport in via permease (no H+)
   Co2+ [periplasm] => Co2+ [cytosol]
   Genes: WP_041678828.1

34. Cobalt (Co+2) transport out via proton antiport (periplasm)
   Co2+ [cytosol] + H+ [periplasm] => H+ [cytosol] + Co2+ [periplasm]
   Genes: WP_011424558.1 or WP_011426309.1

35. Potassium transport in via proton symport (periplasm)
   H+ [periplasm] + Potassium [periplasm] => H+ [cytosol] + Potassium [cytosol]
   Genes: WP_011427392.1

36. Potassium transport out via proton antiport (periplasm)
   Potassium [cytosol] + H+ [periplasm] => H+ [cytosol] + Potassium [periplasm]
   Genes: WP_011423998.1 or WP_011425703.1 or WP_011426937.1 or WP_042117976.1

37. Nickle (Ni+2) ABC transporter (periplasm), EC 3.6.3.24
   ATP [cytosol] + H2O [cytosol] + Nickel [cytosol] => ADP [cytosol] + H+ [cytosol] + Phosphate [cytosol] + Nickel [periplasm]
   Genes: WP_011426928.1

38. Nickel (+2) transport in via permease (no H+)
   Nickel [periplasm] => Nickel [cytosol]
   Genes: WP_041678828.1

39. Nickle (Ni+2) transport out via proton antiport (periplasm)
   Nickel [cytosol] + H+ [periplasm] => H+ [cytosol] + Nickel [periplasm]
   Genes: WP_011424558.1 or WP_011426309.1

40. Zinc (Zn+2) ABC transporter, efflux (periplasm), EC 3.6.3.5
   ATP [cytosol] + H2O [cytosol] + Zinc [cytosol] => ADP [cytosol] + H+ [cytosol] + Phosphate [cytosol] + Zinc [periplasm]
   Genes: WP_011426928.1

41. Zinc (Zn+2) transport via ABC system (periplasm), EC 3.6.3.5
   ATP [cytosol] + H2O [cytosol] + Zinc [periplasm] => ADP [cytosol] + H+ [cytosol] + Phosphate [cytosol] + Zinc [cytosol]
   Genes: WP_011425959.1 and WP_011425960.1 and WP_011425961.1

42. Zinc (Zn+2) transport out via proton antiport (periplasm)
   Zinc [cytosol] + H+ [periplasm] => H+ [cytosol] + Zinc [periplasm]
   Genes: WP_011424558.1 or WP_011426309.1

Genes: WP_011426937.1, WP_011426928.1, WP_011424558.1, WP_011426309.1, WP_011425747.1, WP_041678828.1, WP_011424829.1, WP_042118634.1, WP_011427866.1, WP_011425689.1, WP_011427250.1, WP_042117869.1, WP_011427392.1, WP_011423998.1, WP_011425703.1, WP_042117976.1, WP_011424651.1, WP_020921550.1, WP_011427254.1, WP_011427256.1, WP_042119117.1, WP_011428110.1, WP_011428111.1, WP_011428112.1, WP_011428113.1, WP_011423954.1, WP_011427164.1, WP_011424293.1, WP_011425959.1, WP_011425960.1, WP_011425961.1